Isomerases: intramolecular transferases (EC 5.4) in the metabolic network rhea_CENSY of Cenarchaeum symbiosum (strain A)

- tRNA pseudouridine(55) synthase: uridine(55) in tRNA <=> pseudouridine(55) in tRNA [generic compartment 1]. Genes: CENSYa_0422. EC 5.4.99.25
- glutamate-1-semialdehyde 2,1-aminomutase: (S)-4-amino-5-oxopentanoate <=> 5-aminolevulinate [generic compartment 1]. Genes: CENSYa_1357 or CENSYa_1168. EC 5.4.3.8
